One subsystem of AGORA2 Flavonifractor plautii ERR2221305, a genome-scale metabolic model of Flavonifractor plautii ERR2221305, version 2.01: 8 reactions and 16 genes.

1. Citrate Lyase, EC 4.1.3.6
   Citrate → Acetate + Oxaloacetate  (cytosol)
   Genes: ERR2221305.contigs.RAST.CDS.374 or ERR2221305.contigs.RAST.CDS.375 or ERR2221305.contigs.RAST.CDS.373

2. Oxaloacetate synthase, reversible, EC 2.3.3.1, 2.3.3.3, 4.1.3.7
   Citrate + CoA + H+ ⇌ Acetyl-CoA + H2O + Oxaloacetate  (cytosol)
   Genes: ERR2221305.contigs.RAST.CDS.1785 or ERR2221305.contigs.RAST.CDS.2933

3. fumarate reductase, EC 1.3.99.1
   Fumarate + Menaquinol 8 → Menaquinone 8 + Succinate  (cytosol)

4. fumarate reductase, EC 1.3.99.1
   2-Demethylmenaquinol 8 + Fumarate → 2-Demethylmenaquinone 8 + Succinate  (cytosol)

5. fumarate reductase, EC 1.3.99.1
   Fumarate + Ubiquinol-8 → Ubiquinone-8 + Succinate  (cytosol)

6. Fumarase, EC 4.2.1.2
   Fumarate + H2O ⇌ L-malate  (cytosol)
   Genes: (ERR2221305.contigs.RAST.CDS.436 or ERR2221305.contigs.RAST.CDS.435) or (ERR2221305.contigs.RAST.CDS.437 or ERR2221305.contigs.RAST.CDS.13 or ERR2221305.contigs.RAST.CDS.2424)

7. malic enzyme (NAD), EC 1.1.1.38
   L-malate + NAD+ → CO2 + NADH + Pyruvate  (cytosol)
   Genes: ERR2221305.contigs.RAST.CDS.172 or ERR2221305.contigs.RAST.CDS.95

8. 2-oxoglutarate synthase (irreversible)
   CO2 + Reduced ferredoxin + Succinyl-CoA → 2-Oxoglutarate + CoA + Oxidized ferredoxin + H+  (cytosol)
   Genes: ERR2221305.contigs.RAST.CDS.1760 or ERR2221305.contigs.RAST.CDS.1762 or ERR2221305.contigs.RAST.CDS.1761 or ERR2221305.contigs.RAST.CDS.1759

Genes: ERR2221305.contigs.RAST.CDS.374, ERR2221305.contigs.RAST.CDS.375, ERR2221305.contigs.RAST.CDS.373, ERR2221305.contigs.RAST.CDS.436, ERR2221305.contigs.RAST.CDS.435, ERR2221305.contigs.RAST.CDS.437, ERR2221305.contigs.RAST.CDS.13, ERR2221305.contigs.RAST.CDS.2424, ERR2221305.contigs.RAST.CDS.172, ERR2221305.contigs.RAST.CDS.95, ERR2221305.contigs.RAST.CDS.1785, ERR2221305.contigs.RAST.CDS.2933, ERR2221305.contigs.RAST.CDS.1760, ERR2221305.contigs.RAST.CDS.1762, ERR2221305.contigs.RAST.CDS.1761, ERR2221305.contigs.RAST.CDS.1759

Subsystem: Citric acid cycle